Putrescine biosynthesis via agmatine pathway in Pseudomonas helleri

Class: Amine and polyamine biosynthesis. Proteins placed by automatic annotation (unreviewed entries).

Sub-pathway: N-carbamoylputrescine from agmatine
Step 1 of 1: agmatine deiminase (EC 3.5.3.12). Genes: aguA (GHO30_24160, A0A0J6M766)
  agmatine + H2O = N-carbamoylputrescine + NH4(+) [RHEA:18037]
